CRISPR-Cas system in Thauera MZ1T

Genome GCF_000021765.1 (Betaproteobacteria); 5 of 46 orthologous groups present.

- Cas3, CRISPR-Cas type I system-associated endonuclease/helicase Cas3 (COG1203): TMZ1T_RS11020 (WP_012585432.1, 876 aa)
- Cas1, CRISPR-Cas system-associated integrase Cas1 (COG1518): TMZ1T_RS11050 (WP_012585438.1, 297 aa)
- Csa3, CRISPR-associated protein Csa3, CARF domain (COG3415): TMZ1T_RS18405 (WP_261789203.1, 156 aa), TMZ1T_RS19905 (WP_012592890.1, 345 aa)
- Cas6e, CRISPR-Cas system endoribonuclease Cas6e, RAMP superfamily (COG5934): TMZ1T_RS11035 (WP_012585435.1, 394 aa)
- Cse2gr11, CRISPR-Cas system type I-E effector complex small subunit Cse2 (COG5949): TMZ1T_RS11030 (WP_012585434.1, 176 aa)
Not found in this genome: Csm5 (COG1332), Cmr4 (COG1336), Csm3 (COG1337), Cas2 (COG1343), Cas10 (COG1353), Cmr1 (COG1367), Csm2 (COG1421), Cas4 (COG1468), Csx1 (COG1517), Csm4 (COG1567), Cas6 (COG1583), Cmr6 (COG1604), Cas5 (COG1688), Cmr3 (COG1769), Cas7 (COG1857), Cas3 (COG2254), Cmr5 (COG3337), Cas9 (COG3513), Cas7 (COG3649), Csm6 (COG4006), Cas4 (COG4343), Cas6a (COG5551), Cas10d (COG5930), Cas12a (COG5931), Cas3f (COG5932), Cas5f (COG5933), Cas6f (COG5935), Cas7f (COG5936), Cas8a4 (COG5937), Cas8b1 (COG5938), Cas8b2 (COG5939), Cas8b3 (COG5940), Cas8c (COG5941), Cas8e (COG5942), Cas8f (COG5943), Cas8g1 (COG5944), Csb1gr7 (COG5945), Csb5gr5 (COG5946), Csc1gr5 (COG5947), Csc2gr7 (COG5948), Csx10gr5 (COG5950)
